# Glycosphingolipid biosynthesis - ganglio series - Dermatophagoides pteronyssinus (European house dust mite)
KEGG pathway dpte00604
Organism: Dermatophagoides pteronyssinus (European house dust mite) (Eukaryotes > Animals > other Arthropods > Chelicerates)
Projected from a reference pathway through KEGG orthologs, so not all of it need apply to this organism.
Class: Metabolism > Glycan biosynthesis and metabolism

[Reactions]
* GM1 => GM2. GM1 + H2O <=> GM2 + D-Galactose (R06010, EC 3.2.1.23). Catalysed by beta-galactosidase: 113789171, Ect3 (113794549).
* GM2 => GM3. GM2 + H2O <=> GM3 + N-Acetyl-D-galactosamine (R06004, EC 3.2.1.52). Catalysed by hexosaminidase: 113791150, 113793232, 113795429.

[Other genes on the map]
* 113796375: acetyl-coenzyme A transporter 1-like [K03372; EC 2.3.1.-]
